One subsystem of ecModel_batch_improved (Yeast-Species-GEMs, ec_Schizosaccharomyces_pombe_GEM), a genome-scale metabolic model of Schizosaccharomyces pombe: 72 reactions and 19 genes.

reaction | equation | compartment | EC | gene rule | PMID
5-formethyltetrahydrofolate cyclo-ligase (No1) | 5-formyltetrahydrofolic acid + ATP + 1.7042e-05 prot_Q9P7W2 -> 5,10-methenyl-THF + ADP + phosphate | cytoplasm | - | FTHC_SCHPO | -
methenyltetrahydrofolate cyclohydrolase (arm) | 5,10-methenyl-THF + H2O -> pmet_r_0725 | cytoplasm | - | C1TC_SCHPO or C1TM_SCHPO | -
methenyltetrahydrofolate cyclohydrolase (No1) | 2.073e-06 prot_Q8WZJ7 + pmet_r_0725 -> 10-formyl-THF + H+ | cytoplasm | - | C1TC_SCHPO | -
glycinamide ribotide transformylase (No1) | 10-formyl-THF + 5-phospho-ribosyl-glycineamide + 3.7037e-05 prot_Q9UUK7 -> 5'-phosphoribosyl-N-formylglycineamide + H+ + THF | cytoplasm | - | PUR3_SCHPO | -
formate-tetrahydrofolate ligase (arm) | ATP + formate + THF -> pmet_r_0446 | cytoplasm | - | C1TC_SCHPO or C1TM_SCHPO | -
formate-tetrahydrofolate ligase (No1) | pmet_r_0446 + 4.5687e-05 prot_Q8WZJ7 -> 10-formyl-THF + ADP + phosphate | cytoplasm | - | C1TC_SCHPO | -
phosphoribosylaminoimidazolecarboxamide formyltransferase (No1) | 10-formyl-THF + AICAR + 3.23e-05 prot_O74928 -> phosphoribosyl-formamido-carboxamide + THF | cytoplasm | - | PUR9_SCHPO | -
inosine monophosphate cyclohydrolase (No1) | phosphoribosyl-formamido-carboxamide + 3.23e-05 prot_O74928 -> H2O + IMP | cytoplasm | - | PUR9_SCHPO | -
inosine monophosphate cyclohydrolase (reversible) (No1) | H2O + IMP + 3.23e-05 prot_O74928 -> phosphoribosyl-formamido-carboxamide | cytoplasm | - | PUR9_SCHPO | -
phosphoribosylaminoimidazolecarboxamide formyltransferase (reversible) (No1) | phosphoribosyl-formamido-carboxamide + THF + 3.23e-05 prot_O74928 -> 10-formyl-THF + AICAR | cytoplasm | - | PUR9_SCHPO | -
formate-tetrahydrofolate ligase (reversible) (arm) | 10-formyl-THF + ADP + phosphate -> pmet_r_0446_REV | cytoplasm | - | C1TC_SCHPO or C1TM_SCHPO | -
formate-tetrahydrofolate ligase (reversible) (No1) | 2.073e-06 prot_Q8WZJ7 + pmet_r_0446_REV -> ATP + formate + THF | cytoplasm | - | C1TC_SCHPO | -
glycine hydroxymethyltransferase (arm) | L-serine + THF -> pmet_r_0502 | cytoplasm | - | GLYD_SCHPO or GLYM_SCHPO | -
glycine hydroxymethyltransferase (No1) | pmet_r_0502 + 1.8519e-05 prot_O13972 -> 5,10-methylenetetrahydrofolate + H2O + L-glycine | cytoplasm | - | GLYD_SCHPO | -
5,10-methylenetetrahydrofolate reductase (NADPH) (arm) | 5,10-methylenetetrahydrofolate + 2 H+ + NADPH -> pmet_r_0080 | cytoplasm | - | MTHR1_SCHPO or MTHR2_SCHPO | -
5,10-methylenetetrahydrofolate reductase (NADPH) (No1) | pmet_r_0080 + 1.7361e-06 prot_Q10258 -> 5-methyltetrahydrofolate + NADP(+) | cytoplasm | - | MTHR1_SCHPO | -
methylenetetrahydrofolate dehydrogenase (NADP) (arm) | 5,10-methylenetetrahydrofolate + NADP(+) -> pmet_r_0732 | cytoplasm | - | C1TC_SCHPO or C1TM_SCHPO | -
methylenetetrahydrofolate dehydrogenase (NADP) (No1) | 2.073e-06 prot_Q8WZJ7 + pmet_r_0732 -> 5,10-methenyl-THF + NADPH | cytoplasm | - | C1TC_SCHPO | -
methylenetetrahydrofolate dehydrogenase (NADP) (reversible) (arm) | 5,10-methenyl-THF + NADPH -> pmet_r_0732_REV | cytoplasm | - | C1TC_SCHPO or C1TM_SCHPO | -
methylenetetrahydrofolate dehydrogenase (NADP) (reversible) (No1) | 2.073e-06 prot_Q8WZJ7 + pmet_r_0732_REV -> 5,10-methylenetetrahydrofolate + NADP(+) | cytoplasm | - | C1TC_SCHPO | -
methylenetetrahydrofolate dehydrogenase (NAD) (No1) | 5,10-methylenetetrahydrofolate + NAD + 0.00017042 prot_Q9P786 -> 5,10-methenyl-THF + NADH | cytoplasm | - | MTD1_SCHPO | -
thymidylate synthase (No1) | 5,10-methylenetetrahydrofolate + dUMP + 5.787e-06 prot_Q9UTI7 -> dihydrofolic acid + dTMP | cytoplasm | - | TYSY_SCHPO | -
dihydrofolate reductase (No1) | dihydrofolic acid + H+ + NADPH + 5.4466e-06 prot_P36591 -> NADP(+) + THF | cytoplasm | - | DYR_SCHPO | -
glycine hydroxymethyltransferase (reversible) (arm) | 5,10-methylenetetrahydrofolate + H2O + L-glycine -> pmet_r_0502_REV | cytoplasm | - | GLYD_SCHPO or GLYM_SCHPO | -
glycine hydroxymethyltransferase (reversible) (No1) | 1.7581e-05 prot_O13972 + pmet_r_0502_REV -> L-serine + THF | cytoplasm | - | GLYD_SCHPO | -
glycine hydroxymethyltransferase (reversible) (No2) | 1.7581e-05 prot_Q10104 + pmet_r_0502_REV -> L-serine + THF | cytoplasm | - | GLYM_SCHPO | -
methylenetetrahydrofolate dehydrogenase (NADP) (reversible) (No2) | 2.073e-06 prot_O43007 + pmet_r_0732_REV -> 5,10-methylenetetrahydrofolate + NADP(+) | cytoplasm | - | C1TM_SCHPO | -
methylenetetrahydrofolate dehydrogenase (NADP) (No2) | 2.073e-06 prot_O43007 + pmet_r_0732 -> 5,10-methenyl-THF + NADPH | cytoplasm | - | C1TM_SCHPO | -
5,10-methylenetetrahydrofolate reductase (NADPH) (No2) | pmet_r_0080 + 1.7361e-06 prot_O74927 -> 5-methyltetrahydrofolate + NADP(+) | cytoplasm | - | MTHR2_SCHPO | -
glycine hydroxymethyltransferase (No2) | pmet_r_0502 + 1.8519e-05 prot_Q10104 -> 5,10-methylenetetrahydrofolate + H2O + L-glycine | cytoplasm | - | GLYM_SCHPO | -
formate-tetrahydrofolate ligase (reversible) (No2) | 2.073e-06 prot_O43007 + pmet_r_0446_REV -> ATP + formate + THF | cytoplasm | - | C1TM_SCHPO | -
methenyltetrahydrofolate cyclohydrolase (reversible) (arm) | 10-formyl-THF + H+ -> pmet_r_0725_REV | cytoplasm | - | C1TC_SCHPO or C1TM_SCHPO | -
methenyltetrahydrofolate cyclohydrolase (reversible) (No1) | 2.073e-06 prot_Q8WZJ7 + pmet_r_0725_REV -> 5,10-methenyl-THF + H2O | cytoplasm | - | C1TC_SCHPO | -
methenyltetrahydrofolate cyclohydrolase (reversible) (No2) | 2.073e-06 prot_O43007 + pmet_r_0725_REV -> 5,10-methenyl-THF + H2O | cytoplasm | - | C1TM_SCHPO | -
formate-tetrahydrofolate ligase (No2) | pmet_r_0446 + 4.5687e-05 prot_O43007 -> 10-formyl-THF + ADP + phosphate | cytoplasm | - | C1TM_SCHPO | -
methenyltetrahydrofolate cyclohydrolase (No2) | 2.073e-06 prot_O43007 + pmet_r_0725 -> 10-formyl-THF + H+ | cytoplasm | - | C1TM_SCHPO | -
dihydrofolate reductase (No1) | dihydrofolic acid [mitochondrion] + H+ [mitochondrion] + NADPH [mitochondrion] + 5.4466e-06 prot_P36591 [cytoplasm] -> NADP(+) [mitochondrion] + THF [mitochondrion] | several | - | DYR_SCHPO | -
methylenetetrahydrofolate dehydrogenase (NADP) (arm) | 5,10-methylenetetrahydrofolate + NADP(+) -> pmet_r_0733 | mitochondrion | - | C1TC_SCHPO or C1TM_SCHPO | -
methylenetetrahydrofolate dehydrogenase (NADP) (No1) | 2.073e-06 prot_Q8WZJ7 [cytoplasm] + pmet_r_0733 [mitochondrion] -> 5,10-methenyl-THF [mitochondrion] + NADPH [mitochondrion] | several | - | C1TC_SCHPO | -
methenyltetrahydrifikate cyclohydrolase (arm) | 5,10-methenyl-THF + H2O -> pmet_r_0724 | mitochondrion | - | C1TC_SCHPO or C1TM_SCHPO | -
methenyltetrahydrifikate cyclohydrolase (No1) | 2.073e-06 prot_Q8WZJ7 [cytoplasm] + pmet_r_0724 [mitochondrion] -> 10-formyl-THF [mitochondrion] + H+ [mitochondrion] | several | - | C1TC_SCHPO | -
methionyl-tRNA formyltransferase (No1) | 10-formyl-THF [mitochondrion] + Met-tRNA(Met) [mitochondrion] + 0.0021368 prot_Q9UTG6 [cytoplasm] -> fMet-tRNA(fMet) [mitochondrion] + H+ [mitochondrion] + THF [mitochondrion] | several | - | FMT_SCHPO | -
formate-tetrahydrofolate ligase (arm) | ATP + formate + THF -> pmet_r_0447 | mitochondrion | - | C1TC_SCHPO or C1TM_SCHPO | -
formate-tetrahydrofolate ligase (No1) | 4.5687e-05 prot_Q8WZJ7 [cytoplasm] + pmet_r_0447 [mitochondrion] -> 10-formyl-THF [mitochondrion] + ADP [mitochondrion] + phosphate [mitochondrion] | several | - | C1TC_SCHPO | -
formate-tetrahydrofolate ligase (reversible) (arm) | 10-formyl-THF + ADP + phosphate -> pmet_r_0447_REV | mitochondrion | - | C1TC_SCHPO or C1TM_SCHPO | -
formate-tetrahydrofolate ligase (reversible) (No1) | 2.073e-06 prot_Q8WZJ7 [cytoplasm] + pmet_r_0447_REV [mitochondrion] -> ATP [mitochondrion] + formate [mitochondrion] + THF [mitochondrion] | several | - | C1TC_SCHPO | -
glycine cleavage system (No1) | L-glycine [mitochondrion] + NAD [mitochondrion] + THF [mitochondrion] + 3.0899e-07 prot_O00087 [cytoplasm] + 3.0899e-07 prot_O14110 [cytoplasm] + 3.0899e-07 prot_Q09785 [cytoplasm] + 3.0899e-07 prot_Q9HDV9 [cytoplasm] -> 5,10-methylenetetrahydrofolate [mitochondrion] + ammonium [mitochondrion] + CO2 [mitochondrion] + NADH [mitochondrion] | several | - | GCSH_SCHPO and GCST_SCHPO and DLDH_SCHPO and GCSP_SCHPO | -
glycine hydroxymethyltransferase (reversible) (arm) | 5,10-methylenetetrahydrofolate + H2O + L-glycine -> pmet_r_0503_REV | mitochondrion | - | GLYD_SCHPO or GLYM_SCHPO | -
glycine hydroxymethyltransferase (reversible) (No1) | 1.7581e-05 prot_O13972 [cytoplasm] + pmet_r_0503_REV [mitochondrion] -> L-serine [mitochondrion] + THF [mitochondrion] | several | - | GLYD_SCHPO | -
glycine hydroxymethyltransferase (arm) | L-serine + THF -> pmet_r_0503 | mitochondrion | - | GLYD_SCHPO or GLYM_SCHPO | -
glycine hydroxymethyltransferase (No1) | 1.8519e-05 prot_O13972 [cytoplasm] + pmet_r_0503 [mitochondrion] -> 5,10-methylenetetrahydrofolate [mitochondrion] + H2O [mitochondrion] + L-glycine [mitochondrion] | several | - | GLYD_SCHPO | -
glycine-cleavage complex (lipoamide) (No1) | H+ [mitochondrion] + L-glycine [mitochondrion] + lipoamide [mitochondrion] + 4.2801e-07 prot_O00087 [cytoplasm] + 4.2801e-07 prot_O14110 [cytoplasm] + 4.2801e-07 prot_Q09785 [cytoplasm] + 4.2801e-07 prot_Q9HDV9 [cytoplasm] -> CO2 [mitochondrion] + S(8)-aminomethyldihydrolipoamide [mitochondrion] | several | - | GCSH_SCHPO and GCST_SCHPO and DLDH_SCHPO and GCSP_SCHPO | -
glycine-cleavage system (lipoamide) (No1) | S(8)-aminomethyldihydrolipoamide [mitochondrion] + THF [mitochondrion] + 3.0899e-07 prot_O00087 [cytoplasm] + 3.0899e-07 prot_O14110 [cytoplasm] + 3.0899e-07 prot_Q09785 [cytoplasm] + 3.0899e-07 prot_Q9HDV9 [cytoplasm] -> 5,10-methylenetetrahydrofolate [mitochondrion] + ammonium [mitochondrion] + dihydrolipoamide [mitochondrion] | several | - | GCSH_SCHPO and GCST_SCHPO and DLDH_SCHPO and GCSP_SCHPO | -
glycine-cleavage complex (lipoamide) (arm) | dihydrolipoamide + NAD -> pmet_r_0505 | mitochondrion | - | (GCSH_SCHPO and GCST_SCHPO and DLDH_SCHPO and GCSP_SCHPO) or (ODO2_SCHPO and DLDH_SCHPO and ODO1_SCHPO) | -
glycine-cleavage complex (lipoamide) (No1) | 3.0899e-07 prot_O00087 [cytoplasm] + 3.0899e-07 prot_O14110 [cytoplasm] + 3.0899e-07 prot_Q09785 [cytoplasm] + 3.0899e-07 prot_Q9HDV9 [cytoplasm] + pmet_r_0505 [mitochondrion] -> H+ [mitochondrion] + lipoamide [mitochondrion] + NADH [mitochondrion] | several | - | GCSH_SCHPO and GCST_SCHPO and DLDH_SCHPO and GCSP_SCHPO | -
glycine-cleavage complex (lipoamide) (No2) | 3.0899e-07 prot_O00087 [cytoplasm] + pmet_r_0505 [mitochondrion] + 3.0899e-07 prot_O74378 [cytoplasm] + 3.0899e-07 prot_O94681 [cytoplasm] -> H+ [mitochondrion] + lipoamide [mitochondrion] + NADH [mitochondrion] | several | - | ODO2_SCHPO and DLDH_SCHPO and ODO1_SCHPO | -
glycine-cleavage complex (lipoylprotein) (No1) | H+ [mitochondrion] + L-glycine [mitochondrion] + lipoylprotein [mitochondrion] + 3.0899e-07 prot_O00087 [cytoplasm] + 3.0899e-07 prot_O14110 [cytoplasm] + 3.0899e-07 prot_Q09785 [cytoplasm] + 3.0899e-07 prot_Q9HDV9 [cytoplasm] -> CO2 [mitochondrion] + S(8)-aminomethyldihydrolipoylprotein [mitochondrion] | several | - | GCSH_SCHPO and GCST_SCHPO and DLDH_SCHPO and GCSP_SCHPO | -
glycine-cleavage complex (lipoylprotein) (No1) | S(8)-aminomethyldihydrolipoylprotein [mitochondrion] + THF [mitochondrion] + 3.0899e-07 prot_O00087 [cytoplasm] + 3.0899e-07 prot_O14110 [cytoplasm] + 3.0899e-07 prot_Q09785 [cytoplasm] + 3.0899e-07 prot_Q9HDV9 [cytoplasm] -> 5,10-methylenetetrahydrofolate [mitochondrion] + ammonium [mitochondrion] + dihydrolipoylprotein [mitochondrion] | several | - | GCSH_SCHPO and GCST_SCHPO and DLDH_SCHPO and GCSP_SCHPO | -
glycine-cleavage complex (lipoylprotein) (No1) | dihydrolipoylprotein [mitochondrion] + NAD [mitochondrion] + 3.0899e-07 prot_O00087 [cytoplasm] + 3.0899e-07 prot_O14110 [cytoplasm] + 3.0899e-07 prot_Q09785 [cytoplasm] + 3.0899e-07 prot_Q9HDV9 [cytoplasm] -> H+ [mitochondrion] + lipoylprotein [mitochondrion] + NADH [mitochondrion] | several | - | GCSH_SCHPO and GCST_SCHPO and DLDH_SCHPO and GCSP_SCHPO | -
glycine hydroxymethyltransferase (No2) | 1.8519e-05 prot_Q10104 [cytoplasm] + pmet_r_0503 [mitochondrion] -> 5,10-methylenetetrahydrofolate [mitochondrion] + H2O [mitochondrion] + L-glycine [mitochondrion] | several | - | GLYM_SCHPO | -
glycine hydroxymethyltransferase (reversible) (No2) | 1.7581e-05 prot_Q10104 [cytoplasm] + pmet_r_0503_REV [mitochondrion] -> L-serine [mitochondrion] + THF [mitochondrion] | several | - | GLYM_SCHPO | -
formate-tetrahydrofolate ligase (reversible) (No2) | 2.073e-06 prot_O43007 [cytoplasm] + pmet_r_0447_REV [mitochondrion] -> ATP [mitochondrion] + formate [mitochondrion] + THF [mitochondrion] | several | - | C1TM_SCHPO | -
methenyltetrahydrifikate cyclohydrolase (reversible) (arm) | 10-formyl-THF + H+ -> pmet_r_0724_REV | mitochondrion | - | C1TC_SCHPO or C1TM_SCHPO | -
methenyltetrahydrifikate cyclohydrolase (reversible) (No1) | 2.073e-06 prot_Q8WZJ7 [cytoplasm] + pmet_r_0724_REV [mitochondrion] -> 5,10-methenyl-THF [mitochondrion] + H2O [mitochondrion] | several | - | C1TC_SCHPO | -
tetrahydrofolate aminomethyltransferase (No1) | 5,10-methenyl-THF [mitochondrion] + H2O [mitochondrion] + 3.0899e-07 prot_O00087 [cytoplasm] + 3.0899e-07 prot_O14110 [cytoplasm] + 3.0899e-07 prot_Q09785 [cytoplasm] + 3.0899e-07 prot_Q9HDV9 [cytoplasm] -> 5-formyltetrahydrofolic acid [mitochondrion] + H+ [mitochondrion] | several | - | GCSH_SCHPO and GCST_SCHPO and DLDH_SCHPO and GCSP_SCHPO | -
methylenetetrahydrofolate dehydrogenase (NADP) (reversible) (arm) | 5,10-methenyl-THF + NADPH -> pmet_r_0733_REV | mitochondrion | - | C1TC_SCHPO or C1TM_SCHPO | -
methylenetetrahydrofolate dehydrogenase (NADP) (reversible) (No1) | 2.073e-06 prot_Q8WZJ7 [cytoplasm] + pmet_r_0733_REV [mitochondrion] -> 5,10-methylenetetrahydrofolate [mitochondrion] + NADP(+) [mitochondrion] | several | - | C1TC_SCHPO | -
methylenetetrahydrofolate dehydrogenase (NADP) (reversible) (No2) | 2.073e-06 prot_O43007 [cytoplasm] + pmet_r_0733_REV [mitochondrion] -> 5,10-methylenetetrahydrofolate [mitochondrion] + NADP(+) [mitochondrion] | several | - | C1TM_SCHPO | -
methenyltetrahydrifikate cyclohydrolase (reversible) (No2) | 2.073e-06 prot_O43007 [cytoplasm] + pmet_r_0724_REV [mitochondrion] -> 5,10-methenyl-THF [mitochondrion] + H2O [mitochondrion] | several | - | C1TM_SCHPO | -
formate-tetrahydrofolate ligase (No2) | 4.5687e-05 prot_O43007 [cytoplasm] + pmet_r_0447 [mitochondrion] -> 10-formyl-THF [mitochondrion] + ADP [mitochondrion] + phosphate [mitochondrion] | several | - | C1TM_SCHPO | -
methenyltetrahydrifikate cyclohydrolase (No2) | 2.073e-06 prot_O43007 [cytoplasm] + pmet_r_0724 [mitochondrion] -> 10-formyl-THF [mitochondrion] + H+ [mitochondrion] | several | - | C1TM_SCHPO | -
methylenetetrahydrofolate dehydrogenase (NADP) (No2) | 2.073e-06 prot_O43007 [cytoplasm] + pmet_r_0733 [mitochondrion] -> 5,10-methenyl-THF [mitochondrion] + NADPH [mitochondrion] | several | - | C1TM_SCHPO | -

Subsystem: One carbon pool by folate